AGORA2 Anaerostipes hadrus ERR1022326: Purine catabolism
Organism: Anaerostipes hadrus ERR1022326
8 reactions and 7 genes.

reaction | equation | compartment | EC | gene rule | PMID
5aizc decarboxylase | 5-amino-1-(5-phospho-D-ribosyl)imidazole-4-carboxylate + H+ → 5-amino-1-(5-phospho-D-ribosyl)imidazole + CO2 | cytosol | 4.1.1.21 | (unknown gene and ERR1022326.contigs.RAST.CDS.898) or ERR1022326.contigs.RAST.CDS.898 | -
Purine-Nucleoside Phosphorylase (Deoxyadenosine) | 2-deoxyadenosine + phosphate ⇌ 2-Deoxy-D-ribose 1-phosphate + Adenine | cytosol | 2.4.2.1 | ERR1022326.contigs.RAST.CDS.1505 or ERR1022326.contigs.RAST.CDS.1802 or ERR1022326.contigs.RAST.CDS.1666 | -
Purine-Nucleoside Phosphorylase (Deoxyguanosine) | Deoxyguanosine + phosphate ⇌ 2-Deoxy-D-ribose 1-phosphate + Guanine | cytosol | 2.4.2.1, 2.4.2.4 | ERR1022326.contigs.RAST.CDS.1505 or ERR1022326.contigs.RAST.CDS.1802 or ERR1022326.contigs.RAST.CDS.1666 | -
Purine-Nucleoside Phosphorylase (Deoxyinosine) | Deoxyinosine + phosphate ⇌ 2-Deoxy-D-ribose 1-phosphate + Hypoxanthine | cytosol | 2.4.2.1, 2.4.2.4 | ERR1022326.contigs.RAST.CDS.1666 or ERR1022326.contigs.RAST.CDS.1505 or ERR1022326.contigs.RAST.CDS.1802 | -
Purine-Nucleoside Phosphorylase (Inosine) | Inosine + phosphate ⇌ Hypoxanthine + alpha-D-Ribose 1-phosphate | cytosol | 2.4.2.1, 2.4.2.15 | ERR1022326.contigs.RAST.CDS.1666 or ERR1022326.contigs.RAST.CDS.1802 or ERR1022326.contigs.RAST.CDS.1505 | -
Purine-Nucleoside Phosphorylase (Guanosine) | Guanosine + phosphate ⇌ Guanine + alpha-D-Ribose 1-phosphate | cytosol | 2.4.2.1, 2.4.2.15 | ERR1022326.contigs.RAST.CDS.1802 or ERR1022326.contigs.RAST.CDS.1505 or ERR1022326.contigs.RAST.CDS.1666 | -
Guanine Deaminase | Guanine + H2O + H+ → Ammonium + Xanthine | cytosol | 3.5.4.3 | ERR1022326.contigs.RAST.CDS.1506 | -
Xanthine phosphoribosyltransferase, reversible | Diphosphate + Xanthosine 5-phosphate ⇌ 5-Phospho-alpha-D-ribose 1-diphosphate + Xanthine | cytosol | 2.4.2.22, 2.4.2.8 | ERR1022326.contigs.RAST.CDS.2115 or ERR1022326.contigs.RAST.CDS.777 | -

Genes: ERR1022326.contigs.RAST.CDS.898, ERR1022326.contigs.RAST.CDS.1506, ERR1022326.contigs.RAST.CDS.1505, ERR1022326.contigs.RAST.CDS.1802, ERR1022326.contigs.RAST.CDS.1666, ERR1022326.contigs.RAST.CDS.2115, ERR1022326.contigs.RAST.CDS.777